One subsystem of 16bestgem Saccharina latissima FEMALE, a genome-scale metabolic model of Saccharina latissima: 3 reactions and 2 genes.

reaction | equation | compartment | EC | gene rule | PMID
RXN-22238 | lipid A disaccharide (P. gingivalis) + ATP → lipid IVA (P. gingivalis) + ADP + H+ | cytosol | - | S_latissima_F_contig967_17434_1 | -
RXN-22241 | a (3R)-3-hydroxy-15-methylhexanoyl-[acp] + UDP-3-O-[(3R)-3-hydroxy-13-methyltetradecanoyl]-α-D-glucosamine → UDP-2-N-[(3R)-3-hydroxy-15-methylhexadecanoyl]-3-O-[(3R)-3-hydroxy-13-methyltetradecanoyl]-α-D-glucosamine + a soluble [acyl-carrier protein] + H+ | cytosol | - | predicted_SJ13427_vs_S-latissima_F_contig1448 | -
RXN-22245 | a (3R)-3-hydroxy-15-methylhexanoyl-[acp] + UDP-3-O-[(3R)-3-hydroxy-hexadecanoyl]-α-D-glucosamine → UDP-2-N-[(3R)-3-hydroxy-16-methylhexadecanoyl]-3-O-[(3R)-3-hydroxyhexadecanoyl]-α-D-glucosamine + a soluble [acyl-carrier protein] + H+ | cytosol | - | predicted_SJ13427_vs_S-latissima_F_contig1448 | -

Subsystem: lipid IVA biosynthesis (P. gingivalis)